A KEGG organism pathway
Organism: Latilactobacillus curvatus (Prokaryotes > Bacteria > Bacilli > Latilactobacillus)
Genes are placed on KEGG's reference pathway by orthology. The organism may not use every step.

Reactions
- 1-Acyl-sn-glycerol 3-phosphate => Phosphatidate. Phosphatidate + CoA <=> 1-Acyl-sn-glycerol 3-phosphate + Acyl-CoA (R02241, EC 2.3.1.51). Catalysed by 1-acyl-sn-glycerol-3-phosphate acyltransferase: FBA2_06390.
- Glycerol => sn-Glycerol 3-phosphate. ATP + Glycerol <=> ADP + sn-Glycerol 3-phosphate (R00847, EC 2.7.1.30). Catalysed by glycerol kinase: FBA2_03355.
- Acyl phosphate + sn-Glycerol 3-phosphate => 1-Acyl-sn-glycerol 3-phosphate. Acyl phosphate + sn-Glycerol 3-phosphate <=> 1-Acyl-sn-glycerol 3-phosphate + Orthophosphate (R12241, EC 2.3.1.275). Catalysed by acyl phosphate:glycerol-3-phosphate acyltransferase: FBA2_04740.
- 1,2-Diacyl-sn-glycerol => Phosphatidate. ATP + 1,2-Diacyl-sn-glycerol <=> ADP + Phosphatidate (R02240, EC 2.7.1.107). Catalysed by diacylglycerol kinase (ATP): FBA2_07750.
- Diglucosyldiacylglycerol => Glycerophosphoglycoglycerolipid. Phosphatidylglycerol + Diglucosyldiacylglycerol <=> 1,2-Diacyl-sn-glycerol + Glycerophosphoglycoglycerolipid (R05081, EC 2.7.8.20). Catalysed by lipoteichoic acid synthase: FBA2_02555, FBA2_06145.
- 1,2-Diacyl-sn-glycerol => 1,2-Diacyl-3-alpha-D-glucosyl-sn-glycerol. UDP-glucose + 1,2-Diacyl-sn-glycerol <=> UDP + 1,2-Diacyl-3-alpha-D-glucosyl-sn-glycerol (R10850, EC 2.4.1.337). Catalysed by 1,2-diacylglycerol 3-alpha-glucosyltransferase: FBA2_02535.
- 1,2-Diacyl-3-alpha-D-glucosyl-sn-glycerol => alpha-Kojibiosyldiacylglycerol. UDP-glucose + 1,2-Diacyl-3-alpha-D-glucosyl-sn-glycerol <=> UDP + alpha-Kojibiosyldiacylglycerol (R05164, EC 2.4.1.208). Catalysed by 1,2-diacylglycerol-3-alpha-glucose alpha-1,2-glucosyltransferase: FBA2_06140.
- alpha-Kojibiosyldiacylglycerol => Glycerophosphoglycoglycerolipid. Phosphatidylglycerol + alpha-Kojibiosyldiacylglycerol <=> 1,2-Diacyl-sn-glycerol + Glycerophosphoglycoglycerolipid (R10849, EC 2.7.8.20). Catalysed by lipoteichoic acid synthase: FBA2_02555, FBA2_06145.
- Glycerone => Glycerone phosphate. Phosphoenolpyruvate + Glycerone <=> Pyruvate + Glycerone phosphate (R01012, EC 2.7.1.121). Catalysed by phosphoenolpyruvate---glycerone phosphotransferase subunit DhaK: FBA2_08320; phosphoenolpyruvate---glycerone phosphotransferase subunit DhaL: FBA2_08315; phosphoenolpyruvate---glycerone phosphotransferase subunit DhaM: FBA2_08310.
- 3-Hydroxypropanal => Propane-1,3-diol. Propane-1,3-diol + NAD+ <=> 3-Hydroxypropanal + NADH + H+ (R03119, EC 1.1.1.202). Catalysed by 1,3-propanediol dehydrogenase: FBA2_00125.
- Acyl-[acyl-carrier protein] => Acyl phosphate. Acyl-[acyl-carrier protein] + Orthophosphate <=> Acyl phosphate + Acyl-carrier protein (R12240, EC 2.3.1.274). Catalysed by phosphate acyltransferase: FBA2_03595.

This pathway is Glycerolipid metabolism - Latilactobacillus curvatus.
KEGG pathway lcv00561
Class: Metabolism > Lipid metabolism
